L-methionine biosynthesis via salvage pathway in Aspergillus neoniger CBS 115656

Class: Amino-acid biosynthesis. Proteins placed by automatic annotation (unreviewed entries).

Sub-pathway: S-methyl-5-thio-alpha-D-ribose 1-phosphate from S-methyl-5'-thioadenosine (phosphorylase route)
Step 1 of 1: S-methyl-5'-thioadenosine phosphorylase (EC 2.4.2.28). Genes: BO87DRAFT_404528 (A0A318YS20)
  S-methyl-5'-thioadenosine + phosphate = 5-(methylsulfanyl)-alpha-D-ribose 1-phosphate + adenine [RHEA:11852]

Sub-pathway: L-methionine from S-methyl-5-thio-alpha-D-ribose 1-phosphate
Step 1 of 6: S-methyl-5-thioribose-1-phosphate isomerase (EC 5.3.1.23). Genes: MRI1 (BO87DRAFT_178643, A0A318YB39)
  5-(methylsulfanyl)-alpha-D-ribose 1-phosphate = 5-(methylsulfanyl)-D-ribulose 1-phosphate [RHEA:19989]
Step 2 of 6: methylthioribulose 1-phosphate dehydratase (EC 4.2.1.109). Genes: MDE1 (BO87DRAFT_372489, A0A318YWR5)
  5-(methylsulfanyl)-D-ribulose 1-phosphate = 5-methylsulfanyl-2,3-dioxopentyl phosphate + H2O [RHEA:15549]
Step 5 of 6: acireductone dioxygenase (Ni(2+)-requiring) (EC 1.13.11.53); acireductone dioxygenase (Fe(2+)-requiring) (EC 1.13.11.54). Genes: ADI1 (BO87DRAFT_403978, A0A318Z3Q0)
  1,2-dihydroxy-5-(methylsulfanyl)pent-1-en-3-one + O2 = 3-(methylsulfanyl)propanoate + CO + formate + 2 H(+) [RHEA:14161]
  1,2-dihydroxy-5-(methylsulfanyl)pent-1-en-3-one + O2 = 4-methylsulfanyl-2-oxobutanoate + formate + 2 H(+) [RHEA:24504]
